A KEGG organism pathway
Organism: Chlamydotis macqueenii (Macqueen's bustard) (Eukaryotes > Animals > Birds > other Neoaves)
Derived from the reference map by orthology, which does not show that the pathway is active here.

Interactions and regulation (reference wiring, genes placed by orthology)
- Key: -> activation, -| inhibition, => induced expression, =| repressed expression, --- binding, -+- dissociation, ..> indirect effect, -/- lost interaction, ... state change.
- CDKN1A/104477348 [CDKN1A] -| the complex of CDK6 + CCND1/CCND2/CCND3; CCNE1/CCNE2
- ATM -> CHEK2 (phosphorylation)
- GADD45B/GADD45G -| the complex of CDK1 + CCNB1/CCNB2
- 104485149 [TNFRSF10A_B] ..> CASP8/104485083 [CASP8]
- CASP8/104485083 [CASP8] -> CASP3
- SIAH1 ..> CYCS
- CYCS -> CASP9
- CASP9 -> CASP3
- BID ..> CYCS
- APAF1 -> CASP9
- MDM4 -> MDM2
- IGFBP3 -| IGF1

Genes
- ATM (104478527): LOW QUALITY PROTEIN: serine-protein kinase ATM [K04728; EC 2.7.11.1]
- CHEK2 (104476199): serine/threonine-protein kinase Chk2 [K06641; EC 2.7.11.1]
- ATR (104479604): serine/threonine-protein kinase ATR [K06640; EC 2.7.11.1]
- GORAB (104484811): LOW QUALITY PROTEIN: RAB6-interacting golgin [K19748]
- MDM2 (104483894): E3 ubiquitin-protein ligase Mdm2 isoform X1 [K06643; EC 2.3.2.27]
- MDM4 (104477785): protein Mdm4 [K10127]
- CDKN1A (104486753): cyclin-dependent kinase inhibitor 1-like [K06625]
- 104477348: cyclin-dependent kinase inhibitor 1-like [K06625]
- CCND1 (104475027): G1/S-specific cyclin-D1 [K04503]
- CCND2 (104475814): G1/S-specific cyclin-D2 [K10151]
- CCND3 (104483377): G1/S-specific cyclin-D3 [K10152]
- CDK6 (104480994): cyclin-dependent kinase 6 [K02091; EC 2.7.11.22]
- CCNE1 (104481304): G1/S-specific cyclin-E1 [K06626]
- CCNE2 (104474381): G1/S-specific cyclin-E2 [K06626]
- CCNB1 (104476100): LOW QUALITY PROTEIN: G2/mitotic-specific cyclin-B1-like [K05868]
- CCNB2 (104479850): G2/mitotic-specific cyclin-B2 [K21770]
- CDK1 (104475715): cyclin-dependent kinase 1 isoform X1 [K02087; EC 2.7.11.22, 2.7.11.23]
- GADD45B (104474687): growth arrest and DNA damage-inducible protein GADD45 beta [K04402]
- GADD45G (104487556): growth arrest and DNA damage-inducible protein GADD45 gamma [K04402]
- GTSE1 (104474444): G2 and S phase-expressed protein 1 [K10129]
- FAS (104476724): tumor necrosis factor receptor superfamily member 6 [K04390]
- PIDD1 (104473239): p53-induced death domain-containing protein 1 [K10130]
- 104485149: tumor necrosis factor receptor superfamily member 10A-like [K04722]
- CASP8 (104478549): caspase-8 [K04398; EC 3.4.22.61]
- 104485083: caspase-8-like [K04398; EC 3.4.22.61]
- BID (104481489): BH3-interacting domain death agonist [K04726]
- PMAIP1 (104487159): phorbol-12-myristate-13-acetate-induced protein 1 [K10131]
- BCL2L1 (104480792): uncharacterized protein LOC104480792 [K04570]
- BCL2 (104485178): apoptosis regulator Bcl-2 [K02161]
- TP53I3 (104483384): quinone oxidoreductase PIG3 [K10133; EC 1.6.5.5]
- EI24 (104481291): etoposide-induced protein 2.4 homolog [K10134]
- SHISA5 (104475054): protein shisa-5 [K10135]
- 104483032: p53 apoptosis effector related to PMP-22-like [K10136]
- 104483033: p53 apoptosis effector related to PMP-22-like [K10136]
- ZMAT3 (104482165): zinc finger matrin-type protein 3 [K10137]
- SIAH1 (104484843): E3 ubiquitin-protein ligase SIAH1 [K04506; EC 2.3.2.27]
- CYCS (104475244): cytochrome c [K08738]
- APAF1 (104482640): apoptotic protease-activating factor 1 [K02084]
- CASP9 (104487415): caspase-9 [K04399; EC 3.4.22.62]
- CASP3 (104485519): caspase-3 [K02187; EC 3.4.22.56]
- AIFM2 (104476477): apoptosis-inducing factor 2 [K22745]
- IGFBP3 (104473157): insulin-like growth factor-binding protein 3 [K10138]
- IGF1 (104477534): insulin-like growth factor I [K05459]
- CD82 (104474790): CD82 antigen [K06509]
- THBS1 (104474140): thrombospondin-1 [K16857]
- SERPINB5 (104474190): serpin B5 [K10139]
- DDB2 (104480689): DNA damage-binding protein 2 isoform X1 [K10140]
- RRM2 (104474154): ribonucleoside-diphosphate reductase subunit M2 [K10808; EC 1.17.4.1]
- RRM2B (104476108): ribonucleoside-diphosphate reductase subunit M2 B isoform X1 [K10808; EC 1.17.4.1]
- 104474591: sestrin-3-like [K10141]
- SESN1 (104481796): sestrin-1 [K10141]
- SESN3 (104477355): sestrin-3 [K10141]
- PTEN (104477938): phosphatidylinositol 3,4,5-trisphosphate 3-phosphatase and dual-specificity protein phosphatase PTEN [K01110; EC 3.1.3.16, 3.1.3.48, 3.1.3.67]
- TSC2 (104478259): LOW QUALITY PROTEIN: tuberin [K07207]
- STEAP3 (104484058): metalloreductase STEAP3 [K10142; EC 1.16.1.-]
- COP1 (104478897): E3 ubiquitin-protein ligase RFWD2 [K10143; EC 2.3.2.27]
- CCNG1 (104474292): cyclin-G1 [K10145]
- CCNG2 (104483192): cyclin-G2 [K10146]
- PPM1D (104476000): protein phosphatase 1D [K10147; EC 3.1.3.16]

The pathway described above: p53 signaling pathway - Chlamydotis macqueenii (Macqueen's bustard)
KEGG pathway cmac04115
Class: Cellular Processes > Cell growth and death
